One subsystem of EMBL GEMs Rhodanobacter spathiphylli B39, a genome-scale metabolic model of Rhodanobacter spathiphylli B39: 5 reactions and 2 genes.
The model file names no subsystems; reactions are grouped by the subsystem or pathway that their identifiers have in BiGG, VMH, KEGG or MetaCyc, so a group may be only a fragment of its pathway.

- CoA + 4 H+ + O-Succinylbenzoyl-CoA ⇌ Succinyl-CoA + Benzoyl-CoA in the cytosol. Benzoylsuccinyl-CoA thiolase, no gene assigned.
- 4 H+ + Succinyl-CoA + Benzoate ⇌ Succinate + Benzoyl-CoA in the cytosol. Succinyl:benzoate CoA transferase, no gene assigned.
- NAD+ + Benzyl alcohol ⇌ H+ + NADH + Benzaldehyde in the cytosol. Benzyl alcohol dehydrogenase (EC 1.1.1.90), encoded by WP_007805789.1.
- H2O + NAD+ + Benzaldehyde → 2 H+ + NADH + Benzoate in the cytosol. Benzaldehyde dehydrogenase (EC 1.2.1.29), encoded by WP_007805518.1.
- H2O + NAD+ + 4-Hydroxybenzaldehyde → 4-Hydroxybenzoate + 2 H+ + NADH in the cytosol. VNDH 2 (EC 1.2.1.64), encoded by WP_007805518.1.

Subsystem: Aromatic Compound degradation